Clusters of the STRING functional association network
Organism: Macaca mulatta
Each line gives the genes, then the name.

GNA11, GPRC6A, PLCB1, PLCB3, CYSLTR1, GNA14, CASR, GNAQ, PLCB4, GNA15, CYSLTR2, PLCB2 -> Fatty Acids bound to GPR40 (FFAR1) regulate insulin secretion, and Cysteinyl leukotriene receptor
GNA11, GPRC6A, PLCB3, CASR, GNAQ, PLCB4 -> Fatty Acids bound to GPR40 (FFAR1) regulate insulin secretion, and GPCR, family 3, extracellular calcium-sensing receptor-related
AKAP13, GNA13, ARHGEF11, GNA12, ARHGEF12 -> D5 dopamine receptor binding, and Regulator of G protein signalling-like domain
KCNJ3, KCNJ16, GABBR1, KCNJ6, KCNJ10, GABBR2, KCNJ5, KCNJ9, KCNJ15, LOC114669749 -> Potassium channel, inwardly rectifying, Kir, and G protein-coupled GABA receptor complex
KCNJ3, GABBR1, KCNJ6, GABBR2, KCNJ9 -> G-protein activated inward rectifier potassium channel activity, and G protein-coupled GABA receptor complex
LOC699443, HAT1, LOC699317, LOC106996511-2, LOC106996511-6 -> Mixed, incl. CENP-T/Histone H4, histone fold, and Subtelomeric heterochromatin assembly
PRSS2, LPAR2, ADORA3, F2RL2, P2RY1, ADORA1, F2R, ADORA2B, F2RL3, LPAR3, LPAR5, LPAR4 -> Mixed, incl. Adenosine receptor, and Thrombin-activated receptor activity
LPAR2, F2R, LPAR3, LPAR5, LPAR4 -> Lysophosphatidic acid receptor activity, and Dendritic cell homeostasis
GNG13, TAS1R2, GNB3, TAS2R40, TAS1R1, TAS2R4, OR2J3, LOC694161, OR4N5, TAS2R10, TAS2R5, TAS2R7, TAS2R3, TAS2R1, OR7D4, TAS2R20, TAS2R8, TAS2R16, SSTR3, TAS1R3, GNAT3 -> Sensory perception of sweet, bitter, and umami (glutamate) taste
GNG13, TAS1R2, GNB3, TAS2R40, TAS1R1, TAS2R4, LOC694161, TAS2R10, TAS2R7, TAS2R3, TAS2R20, TAS2R8, TAS2R16, SSTR3, TAS1R3, GNAT3 -> Sensory perception of sweet, bitter, and umami (glutamate) taste
GNG13, TAS1R2, GNB3, TAS2R40, TAS1R1, TAS2R4, TAS2R10, TAS2R3, TAS1R3, GNAT3 -> Sensory perception of sweet, bitter, and umami (glutamate) taste
GNG13, GNB3, TAS1R1, TAS1R3, GNAT3 -> Sensory perception of umami taste, and Guanine nucleotide-binding protein, beta subunit
OR2J3, OR4N5, TAS2R5, TAS2R1, OR7D4 -> Bitter taste receptor activity, and Olfaction
RAMP2, FAP, PTH2R, ADCYAP1R1, GIPR, SCTR, CRHR2, CALCR, PTH2, VIP, CRHBP, CRH, GLP1R, GHRH, PTH1R, IAPP, GLP2R, VIPR2, GHRHR, SSTR1, GCGR, VIPR1, CRHR1, PTHLH, UCN, CALCA, PTH, ADM, ADCYAP1, RAMP3, RAMP1, UCN3, CALCB, GCG, SCT, CALCRL, GIP, UCN2, ADM2 -> Class B/2 (Secretin family receptors)
RAMP2, FAP, PTH2R, ADCYAP1R1, GIPR, SCTR, CALCR, PTH2, VIP, GLP1R, GHRH, PTH1R, IAPP, GLP2R, VIPR2, GHRHR, SSTR1, GCGR, VIPR1, PTHLH, CALCA, PTH, ADM, ADCYAP1, RAMP3, RAMP1, CALCB, GCG, SCT, CALCRL, GIP, ADM2 -> Glucagon-type ligand receptors, and Calcitonin-like ligand receptors
RAMP2, FAP, ADCYAP1R1, GIPR, SCTR, CALCR, VIP, GLP1R, GHRH, IAPP, GLP2R, VIPR2, GHRHR, SSTR1, GCGR, VIPR1, CALCA, ADM, ADCYAP1, RAMP3, RAMP1, CALCB, GCG, SCT, CALCRL, GIP, ADM2 -> Glucagon-type ligand receptors, and Calcitonin-like ligand receptors
FAP, ADCYAP1R1, GIPR, SCTR, VIP, GLP1R, GLP2R, VIPR2, GCGR, VIPR1, ADCYAP1, GCG, SCT, GIP -> Glucagon-type ligand receptors
FAP, GIPR, GLP1R, GLP2R, GCGR, GCG, GIP -> Glucagon receptor activity, and Glucagon receptor binding
ADCYAP1R1, VIP, VIPR2, VIPR1, ADCYAP1 -> Vasoactive intestinal polypeptide receptor activity, and VIP/GHRH-like
RAMP2, CALCR, IAPP, ADM, RAMP1, CALCB, CALCRL -> Calcitonin-like ligand receptors
PTH2R, PTH2, PTH1R, PTHLH, PTH -> Parathyroid hormone receptor activity, and Parathyroid hormone/parathyroid hormone-related protein
CRHR2, CRHBP, CRH, CRHR1, UCN, UCN3, UCN2 -> Corticotropin-releasing factor, and Corticotropin-releasing hormone binding
AVPR1A, UTS2, CCK, UTS2R, GPR150, TACR1, GHSR, AGT, GRP, TRHR, OXT, ECE1, NMUR2, SDHAF3, TACR2, GPR39, EDN2, NTSR1, NTSR2, NTS, GRPR, EDNRA, NPSR1, CCKBR, UTS2B, NMU, BDKRB2, EDNRB, TRH, AGTR1, ACE, NMUR1, NMB, MBOAT4, AVPR1B, EDN1, GHRL, MLN, AVPR2, OXTR, MLNR, NPS, NMS, AVP, GAST, EDN3, TAC1, ENSMMUP00000074350, CCKAR, AGTR2, BRS3, NMBR, KNG1, NCEH1 -> Peptide ligand-binding receptors
AVPR1A, UTS2, CCK, UTS2R, GPR150, GHSR, AGT, GRP, TRHR, OXT, ECE1, NMUR2, GPR39, EDN2, NTSR1, NTSR2, NTS, GRPR, EDNRA, NPSR1, CCKBR, UTS2B, NMU, BDKRB2, EDNRB, TRH, AGTR1, ACE, NMUR1, NMB, MBOAT4, AVPR1B, EDN1, GHRL, MLN, AVPR2, OXTR, MLNR, NPS, NMS, AVP, GAST, EDN3, ENSMMUP00000074350, CCKAR, AGTR2, BRS3, NMBR, KNG1 -> Peptide ligand-binding receptors
AVPR1A, UTS2, CCK, UTS2R, GPR150, AGT, GRP, TRHR, OXT, ECE1, NMUR2, EDN2, NTSR1, NTSR2, NTS, GRPR, EDNRA, NPSR1, CCKBR, UTS2B, NMU, BDKRB2, EDNRB, TRH, AGTR1, ACE, NMUR1, NMB, AVPR1B, EDN1, AVPR2, OXTR, NPS, NMS, AVP, GAST, EDN3, ENSMMUP00000074350, CCKAR, AGTR2, BRS3, NMBR, KNG1 -> Mixed, incl. Regulation of systemic arterial blood pressure by hormone, and Positive regulation of respiratory gaseous exchange
CCK, GRP, TRHR, NMUR2, NTSR1, NTSR2, NTS, GRPR, NPSR1, CCKBR, NMU, TRH, NMUR1, NMB, NPS, NMS, GAST, CCKAR, BRS3, NMBR -> Mixed, incl. Positive regulation of respiratory gaseous exchange, and Neurotensin receptor
TRHR, NMUR2, NTSR1, NTSR2, NTS, NPSR1, NMU, TRH, NMUR1, NPS, NMS -> Mixed, incl. Neurotensin receptor, and Neuromedin U binding
NMUR2, NPSR1, NMU, NMUR1, NPS, NMS -> Mixed, incl. Neuromedin U binding, and Positive regulation of circadian sleep/wake cycle, wakefulness
GRP, GRPR, NMB, BRS3, NMBR -> Positive regulation of respiratory gaseous exchange
AVPR1A, AGT, OXT, ECE1, EDN2, EDNRA, BDKRB2, EDNRB, AGTR1, ACE, AVPR1B, EDN1, AVPR2, OXTR, AVP, EDN3, AGTR2, KNG1 -> Regulation of systemic arterial blood pressure by hormone, and Neurohypophysial hormone
AGT, ECE1, EDN2, EDNRA, BDKRB2, EDNRB, AGTR1, ACE, EDN1, EDN3, AGTR2, KNG1 -> Mixed, incl. Vein smooth muscle contraction, and Bradykinin receptor binding
AGT, BDKRB2, AGTR1, ACE, AGTR2, KNG1 -> Bradykinin receptor binding, and Type 1 angiotensin receptor binding
EDN2, EDNRA, EDNRB, EDN1, EDN3 -> Vein smooth muscle contraction
AVPR1A, OXT, AVPR1B, AVPR2, OXTR, AVP -> Vasopressin-like receptors
GHSR, MBOAT4, GHRL, MLN, MLNR -> Motilin/ghrelin, and Growth hormone secretagogue receptor/motilin receptor
TACR1, SDHAF3, TACR2, TAC1, NCEH1 -> Tachykinin receptors bind tachykinins, and Complex1_LYR-like
SST, SRCIN1, PENK, PNOC, PYY, PDYN, NPB, NPY2R, SSTR4, MCHR1, NPW, NPY5R, NPBWR1, LOC694492, PMCH, OPRM1, OPRL1, SSTR5, GALR1, OPRK1, NPY, GALR2, SSTR2, PPY, TTC36, GAL, NPBWR2, GALR3, SPX, MCHR2, NPY1R -> Mixed, incl. Neuropeptide binding, and Neuropeptide
SST, PENK, PNOC, PYY, PDYN, NPB, NPY2R, SSTR4, NPW, NPY5R, NPBWR1, LOC694492, OPRM1, OPRL1, SSTR5, GALR1, OPRK1, NPY, GALR2, SSTR2, PPY, GAL, NPBWR2, GALR3, SPX, NPY1R -> Neuropeptide binding, and Neuropeptide
SST, PENK, PNOC, PYY, PDYN, NPY2R, SSTR4, NPY5R, LOC694492, OPRM1, OPRL1, SSTR5, OPRK1, NPY, SSTR2, PPY, NPY1R -> Mixed, incl. Neuropeptide, and Opioid receptor
SST, PYY, NPY2R, SSTR4, NPY5R, LOC694492, SSTR5, NPY, SSTR2, PPY, NPY1R -> Neuropeptide Y receptor family, and Pancreatic hormone-like
